A KEGG organism pathway
Organism: Pyrococcus yayanosii (Prokaryotes > Archaea > Methanobacteriota > Pyrococcus)
Genes are placed on KEGG's reference pathway by orthology. The organism may not use every step.

Genes:
- PYCH_03890: DNA-directed RNA polymerase subunit beta [K13798; EC 2.7.7.6]
- PYCH_03900: DNA-directed RNA polymerase subunit alpha [K03041; EC 2.7.7.6]
- PYCH_03910: DNA-directed RNA polymerase subunit
- PYCH_02520: DNA-directed RNA polymerase subunit
- [EC:2.7.7.6]
- PYCH_19230: DNA-directed RNA polymerase subunit L [K03056; EC 2.7.7.6]
- PYCH_13360: DNA-directed RNA polymerase subunit E' [K03049; EC 2.7.7.6]
- PYCH_05990: hypothetical protein [K03051; EC 2.7.7.6]
- PYCH_02570: DNA-directed RNA polymerase subunit K [K03055; EC 2.7.7.6]
- PYCH_02560: DNA-directed RNA polymerase subunit N [K03058; EC 2.7.7.6]
- PYCH_18370: DNA-directed RNA polymerase subunit P [K03059; EC 2.7.7.6]

This pathway is RNA polymerase - Pyrococcus yayanosii.
KEGG pathway pya03020
Class: Genetic Information Processing > Transcription
